A KEGG organism pathway
Organism: Microbulbifer thermotolerans (Prokaryotes > Bacteria > other Gammaproteobacteria > Microbulbifer)
Genes are placed on KEGG's reference pathway by orthology. The organism may not use every step.

## Reaction sequence 1
(1) D-Glucuronate <=> D-Fructuronate (R01482, EC 5.3.1.12). Catalysed by glucuronate isomerase: A3224_01840.
(2) D-Fructuronate <=> D-Mannonate. D-Mannonate + NAD+ <=> D-Fructuronate + NADH + H+ (R02454, EC 1.1.1.57). Catalysed by fructuronate reductase: A3224_01835.
(3) D-Mannonate <=> 2-Dehydro-3-deoxy-D-gluconate. D-Mannonate <=> 2-Dehydro-3-deoxy-D-gluconate + H2O (R05606, EC 4.2.1.8). Catalysed by mannonate dehydratase: A3224_13220.
(4) 2-Dehydro-3-deoxy-D-gluconate <=> 2-Dehydro-3-deoxy-6-phospho-D-gluconate. ATP + 2-Dehydro-3-deoxy-D-gluconate <=> ADP + 2-Dehydro-3-deoxy-6-phospho-D-gluconate (R01541, EC 2.7.1.45). Catalysed by 2-dehydro-3-deoxygluconokinase: A3224_00405, A3224_01845, A3224_10270.
(5) 2-Dehydro-3-deoxy-6-phospho-D-gluconate <=> Pyruvate + D-Glyceraldehyde 3-phosphate. 2-Dehydro-3-deoxy-6-phospho-D-gluconate <=> D-Glyceraldehyde 3-phosphate + Pyruvate (R05605, EC 4.1.2.14). Catalysed by 2-dehydro-3-deoxyphosphogluconate aldolase / (4S)-4-hydroxy-2-oxoglutarate aldolase: A3224_04795.

## Further reactions
UDP-glucose <=> UDP-glucuronate. UDP-glucose + H2O + 2 NAD+ <=> UDP-glucuronate + 2 NADH + 2 H+ (R00286, EC 1.1.1.22). Catalysed by UDPglucose 6-dehydrogenase: A3224_13925.
Pectin => Pectate. Pectin + n H2O <=> n Methanol + Pectate (R02362, EC 3.1.1.11). Catalysed by pectinesterase: A3224_01875.
D-Glucose 1-phosphate => UDP-glucose. UTP + D-Glucose 1-phosphate <=> Diphosphate + UDP-glucose (R00289, EC 2.7.7.9). Catalysed by UTP--glucose-1-phosphate uridylyltransferase: A3224_02645.
D-Galacturonate <=> D-Tagaturonate (R01983, EC 5.3.1.12). Catalysed by glucuronate isomerase: A3224_01840.
D-Xylonolactone <=> D-Xylonate. D-Xylonolactone + H2O <=> D-Xylonate (R02427, EC 3.1.1.110). Catalysed by xylono-1,5-lactonase: A3224_13600.
D-Xylonate <=> 2-Dehydro-3-deoxy-D-xylonate. D-Xylonate <=> 2-Dehydro-3-deoxy-D-xylonate + H2O (R02429, EC 4.2.1.82). Catalysed by xylonate dehydratase: A3224_13585.
2,5-Dioxopentanoate => 2-Oxoglutarate. 2,5-Dioxopentanoate + NAD+ + H2O <=> 2-Oxoglutarate + NADH + H+ (R11768, EC 1.2.1.-). Catalysed by alpha-ketoglutaric semialdehyde dehydrogenase: A3224_13590.
Pectate => 4-(4-Deoxy-alpha-D-gluc-4-enuronosyl)-D-galacturonate. Pectate <=> 4-(4-Deoxy-alpha-D-gluc-4-enuronosyl)-D-galacturonate + Pectate (R02361, EC 4.2.2.2). Catalysed by pectate lyase: A3224_01880, A3224_01885.
5-Dehydro-4-deoxy-D-glucuronate <=> (4S)-4,6-Dihydroxy-2,5-dioxohexanoate (R04383, EC 5.3.1.17). Catalysed by 4-deoxy-L-threo-5-hexosulose-uronate ketol-isomerase: A3224_01825.
4-Deoxy-L-threo-hex-4-enopyranuronate <=> 5-Dehydro-4-deoxy-D-glucuronate (R13196, EC 4.2.99.25). Catalysed by unsaturated pyranuronate lyase: A3224_00420.
2-Dehydro-3-deoxy-D-gluconate <=> (4S)-4,6-Dihydroxy-2,5-dioxohexanoate. 2-Dehydro-3-deoxy-D-gluconate + NAD+ <=> (4S)-4,6-Dihydroxy-2,5-dioxohexanoate + NADH + H+ (R01542, EC 1.1.1.127). Catalysed by 2-dehydro-3-deoxy-D-gluconate 5-dehydrogenase: A3224_10065.
D-Ribulose 5-phosphate <=> D-Xylulose 5-phosphate (R01529, EC 5.1.3.1). Catalysed by ribulose-phosphate 3-epimerase: A3224_02075.
D-Ribulose 1-phosphate <=> Glycerone phosphate + Glycolaldehyde (R12696, EC 4.1.2.17). Catalysed by L-fuculose-phosphate aldolase: A3224_01545.

Name of this pathway: Pentose and glucuronate interconversions - Microbulbifer thermotolerans
KEGG pathway mthd00040
Class: Metabolism > Carbohydrate metabolism

## Modules complete in this genome
Glucuronate degradation, glucuronate => pyruvate + glyceraldehyde-3P (M00061)
